D-ribose degradation in Spirosoma linguale DSM 74

Class: Carbohydrate metabolism. Proteins placed by automatic annotation (unreviewed entries).

Sub-pathway: D-ribose 5-phosphate from beta-D-ribopyranose
Step 2 of 2: ribokinase (EC 2.7.1.15). Genes: rbsK (Slin_2649, D2QHK5)
  D-ribose + ATP = D-ribose 5-phosphate + ADP + H(+) [RHEA:13697]
